# RNA processing > RNA modification > tRNA methylation > TRM6-TRM61 tRNA adenosine-methyltransferase complex

Organism: Erigeron canadensis
Source: MapMan bin assignment (PLAZA 5.0)

RNA processing > RNA modification > tRNA methylation > TRM6-TRM61 tRNA adenosine-methyltransferase complex > component TRM61 (1):
- ECA232G3491

RNA processing > RNA modification > tRNA methylation > TRM6-TRM61 tRNA adenosine-methyltransferase complex > component TRM6 (1):
ECA238G1075

Identifier: 16.5.7.1
Parent bin: RNA processing > RNA modification > tRNA methylation
Child terms with annotated genes: RNA processing > RNA modification > tRNA methylation > TRM6-TRM61 tRNA adenosine-methyltransferase complex > component TRM61 (1); RNA processing > RNA modification > tRNA methylation > TRM6-TRM61 tRNA adenosine-methyltransferase complex > component TRM6 (1)
